Styrene degradation in Geobacillus kaustophilus (strain HTA426)
Subsystem of Path2Models BMID000000140432, a genome-scale metabolic model of Geobacillus kaustophilus (strain HTA426). It holds 2 reactions and 1 gene.
The model assigns no subsystems; reactions are grouped by the KEGG pathway of their KEGG reaction, so a group may be only a fragment of its pathway. Arrows are two-way because the pipeline did not curate directions.

1. 2-phenylacetamide amidohydrolase, EC 3.5.1.4
   H(+) + H2O + 2-phenylacetamide <-> H(+) + NH4(+) + phenylacetate  (intracellular)
   Genes: GK2270
   KEGG R02540

2. R05551, EC 3.5.1.4, 3.5.1.49
   H2O + acrylamide <-> acrylate + NH4(+)  (intracellular)
   Genes: GK2270
   KEGG R05551